EMBL GEMs Corynebacterium sphenisci DSM 44792: Alternate Carbon Metabolism
Organism: Corynebacterium sphenisci DSM 44792
50 reactions and 36 genes.
The model file names no subsystems; reactions are grouped by the subsystem or pathway that their identifiers have in BiGG, VMH, KEGG or MetaCyc, so a group may be only a fragment of its pathway.

- H2O + 6pgg c -> D-Glucose 6-phosphate + D-Glucose in the cytosol. 6-phospho-beta-glucosidase, encoded by WP_084210207.1.
- D-Glucose 1-phosphate <-> D-Glucose 6-phosphate in the cytosol. Phosphoglucomutase (EC 5.4.2.5), encoded by WP_075691412.1.
- D-Glucose 6-phosphate + UDPglucose -> H+ + Alpha,alpha'-Trehalose 6-phosphate + UDP in the cytosol. Alpha,alpha-trehalose-phosphate synthase (UDP-forming) (EC 2.4.1.15), encoded by WP_075692999.1.
- H2O + Alpha,alpha'-Trehalose 6-phosphate -> Phosphate + Trehalose in the cytosol. Trehalose-phosphatase (EC 3.1.3.12), encoded by WP_075694017.1.
- Trehalose <-> Maltose in the cytosol. Maltose trehalose isomerase (EC 5.4.99.16), encoded by WP_075692496.1 or WP_075693918.1.
- Maltose + Maltotriose -> D-Glucose + Maltotetraose in the cytosol. Amylomaltase (maltotriose) (EC 2.4.1.25), encoded by WP_075692486.1.
- Maltose + Maltotetraose -> D-Glucose + Maltopentaose in the cytosol. Amylomaltase (maltotetraose) (EC 2.4.1.25), encoded by WP_075692486.1.
- Maltose + Maltopentaose -> D-Glucose + Maltohexaose in the cytosol. Amylomaltase (maltopentaose) (EC 2.4.1.25), encoded by WP_075692486.1.
- Maltose + Maltohexaose -> D-Glucose + Maltoheptaose in the cytosol. Amylomaltase (maltohexaose) (EC 2.4.1.25), encoded by WP_075692486.1.
- H2O + Maltoheptaose -> D-Glucose + Maltohexaose in the cytosol. Maltodextrin glucosidase (maltoheptaose) (EC 3.2.1.20), encoded by WP_075691557.1.
- H2O + Maltohexaose -> D-Glucose + Maltopentaose in the cytosol. Maltodextrin glucosidase (maltohexaose) (EC 3.2.1.20), encoded by WP_075691557.1.
- H2O + Maltopentaose -> D-Glucose + Maltotetraose in the cytosol. Maltodextrin glucosidase (maltopentaose) (EC 3.2.1.74), encoded by WP_075691557.1.
- H2O + Maltotetraose -> D-Glucose + Maltotriose in the cytosol. Maltodextrin glucosidase (maltotetraose), encoded by WP_075691557.1.
- H2O + Maltotriose -> D-Glucose + Maltose in the cytosol. Maltodextrin glucosidase (maltotriose) (EC 3.2.1.20), encoded by WP_075691557.1.
- Maltopentaose + Phosphate <-> D-Glucose 1-phosphate + Maltotetraose in the cytosol. Maltodextrin phosphorylase (maltopentaose) (EC 2.4.1.1), encoded by WP_075691676.1.
- Maltohexaose + Phosphate <-> D-Glucose 1-phosphate + Maltopentaose in the cytosol. Maltodextrin phosphorylase (maltohexaose) (EC 2.4.1.1), encoded by WP_075691676.1.
- Maltoheptaose + Phosphate <-> D-Glucose 1-phosphate + Maltohexaose in the cytosol. Maltodextrin phosphorylase (maltoheptaose) (EC 2.4.1.1), encoded by WP_075691676.1.
- Cytidine + H2O -> Cytosine + D-Ribose in the cytosol. Cytidine hydrolase (EC 3.2.2.8), encoded by WP_075692815.1.
- ATP + D-Ribose -> ADP + H+ + Alpha-D-Ribose 5-phosphate in the cytosol. Ribokinase (EC 2.7.1.15), encoded by WP_075692434.1 or WP_084210357.1.
- ATP + Deoxyribose -> 2-Deoxy-D-ribose 5-phosphate + ADP + H+ in the cytosol. Deoxyribokinase (EC 2.7.1.15), encoded by WP_075692434.1 or WP_084210357.1.
- 2-Deoxy-D-ribose 5-phosphate -> Acetaldehyde + Glyceraldehyde 3-phosphate in the cytosol. Deoxyribose-phosphate aldolase (EC 4.1.2.4), encoded by WP_075691527.1.
- Acetaldehyde + H2O + NAD+ -> Acetate + 2 H+ + NADH in the cytosol. Aldehyde dehydrogenase (acetaldehyde, NAD) (EC 1.2.1.5), encoded by WP_075693283.1.
- 2-Deoxy-D-ribose 1-phosphate <-> 2-Deoxy-D-ribose 5-phosphate in the cytosol. Phosphopentomutase 2 (deoxyribose) (EC 5.4.2.7), no gene assigned.
- Formyl-CoA + Oxalate <-> Formate + Oxalyl-CoA in the cytosol. Formyl-CoA Transferase (EC 2.8.3.16), encoded by WP_075692191.1.
- ATP + D-Fructose 1-phosphate -> ADP + D-Fructose 1,6-bisphosphate + H+ in the cytosol. Fructose-1-phosphate kinase (EC 2.7.1.56), encoded by WP_075691862.1.
- H2O + Melibiose -> D-Galactose + D-Glucose in the cytosol. A-galactosidase (melibiose) (EC 3.2.1.22), encoded by WP_075691557.1.
- ATP + D-Galactose <-> ADP + Alpha-D-Galactose 1-phosphate + H+ in the cytosol. Galactokinase (EC 2.7.1.6), encoded by WP_084210263.1.
- ATP + Glycerol -> ADP + Glycerol 3-phosphate + H+ in the cytosol. Glycerol kinase (EC 2.7.1.30), encoded by WP_075693985.1.
- ATP + D-Gluconate -> 6-Phospho-D-gluconate + ADP + H+ in the cytosol. Gluconokinase (EC 2.7.1.12), encoded by WP_075693408.1.
- Hydroxypyruvate <-> 2-Hydroxy-3-oxopropanoate in the cytosol. Hydroxypyruvate isomerase (EC 5.3.1.22), encoded by WP_075691708.1.
- H+ + Hydroxypyruvate + NADH -> (R)-Glycerate + NAD+ in the cytosol. Hydroxypyruvate reductase (NADH) (EC 1.1.1.81), encoded by WP_075693005.1.
- H+ + Hydroxypyruvate + NADPH -> (R)-Glycerate + NADP+ in the cytosol. Hydroxypyruvate reductase (NADPH) (EC 1.1.1.81), encoded by WP_075693005.1.
- Methylisocitrate <-> Pyruvate + Succinate in the cytosol. Methylisocitrate lyase (EC 4.1.3.30), no gene assigned.
- Succinyl-CoA + 3-Methylbutanoic acid <-> Succinate + Isovaleryl-CoA in the cytosol. 3-oxoacid CoA-transferase (Succinyl-CoA: 3-methylbutanoate), no gene assigned.
- 4-Methyl-2-oxopentanoate + CoA + Ferredoxin (oxidized form 4:2) <-> CO2 + H+ + Isovaleryl-CoA + Ferredoxin (reduced form 4:2) in the cytosol. 4-methyl-2-oxopentaoate dehydrogenase (ferredoxin), no gene assigned.
- 2-Oxobutanoate + CoA + Ferredoxin (oxidized form 4:2) <-> CO2 + H+ + Propanoyl-CoA + Ferredoxin (reduced form 4:2) in the cytosol. Pyruvate synthase, no gene assigned.
- H2O + Oxaloacetate + Propanoyl-CoA -> 2-Methylcitrate + CoA + H+ in the cytosol. 2-methylcitrate synthase (EC 2.3.3.5), no gene assigned.
- Propanoyl-CoA + Succinate -> Propionate (n-C3:0) + Succinyl-CoA in the cytosol. Propanoyl-CoA: succinate CoA-transferase (EC 2.8.3.1), encoded by WP_075691698.1.
- ATP + CoA + Propionate (n-C3:0) -> ADP + Phosphate + Propanoyl-CoA in the cytosol. Acetate-CoA ligase (ADP-forming) (EC 6.2.1.13), no gene assigned.
- Succinyl-CoA -> (R)-Methylmalonyl-CoA in the cytosol. Methylmalonyl-CoA mutase (EC 5.4.99.2), encoded by WP_075692005.1 and WP_075692006.1.
- (R)-Methylmalonyl-CoA <-> (S)-Methylmalonyl-CoA in the cytosol. Methylmalonyl-CoA epimerase (EC 5.1.99.1), encoded by WP_075691662.1 or WP_084210342.1.
- H+ + (S)-Methylmalonyl-CoA -> CO2 + Propanoyl-CoA in the cytosol. Methylmalonyl-CoA decarboxylase (EC 4.1.1.9), no gene assigned.
- 2-Phosphoglycolate + H2O -> Glycolate + Phosphate in the cytosol. Phosphoglycolate phosphatase (EC 3.1.3.18), encoded by WP_075691386.1 or WP_075692362.1.
- D-Mannose 1-phosphate <-> D-Mannose 6-phosphate in the cytosol. Phosphomannomutase (EC 5.4.2.8), encoded by WP_075691246.1 or WP_075691373.1 or WP_075691526.1.
- D-Mannose 6-phosphate <-> D-Fructose 6-phosphate in the cytosol. Mannose-6-phosphate isomerase (EC 5.3.1.8), encoded by WP_075691375.1.
- NAD+ + D-Sorbitol 6-phosphate <-> D-Fructose 6-phosphate + H+ + NADH in the cytosol. Sorbitol-6-phosphate dehydrogenase (EC 1.1.1.140), encoded by WP_075691707.1.
- H2O + D-Mannose 6-phosphate -> D-Mannose + Phosphate in the cytosol. Mannose 6-phosphate phosphatase, encoded by WP_075692098.1.
- ATP + D-Mannose -> ADP + H+ + D-Mannose 6-phosphate in the cytosol. Hexokinase (D-mannose:ATP) (EC 2.7.1.7), no gene assigned.
- UDPglucose <-> UDPgalactose in the cytosol. UDPglucose 4-epimerase (EC 5.1.3.2), encoded by WP_075691083.1 or WP_075691882.1.
- H2O + Uridine -> D-Ribose + Uracil in the cytosol. Uridine hydrolase (EC 3.2.2.3), encoded by WP_075692815.1.

Genes: WP_075693283.1, WP_075692486.1, WP_084210207.1, WP_075692815.1, WP_075692434.1, WP_084210357.1, WP_075691527.1, WP_075692191.1, WP_075691862.1, WP_084210263.1, WP_075691557.1, WP_075693985.1, WP_075693408.1, WP_075691708.1, WP_075693005.1, WP_075691375.1, WP_075691676.1, WP_075691662.1, WP_084210342.1, WP_075692005.1, WP_075692006.1, WP_075692098.1, WP_075692496.1, WP_075693918.1, WP_075691386.1, WP_075692362.1, WP_075691412.1, WP_075691246.1, WP_075691373.1, WP_075691526.1, WP_075691698.1, WP_075691707.1, WP_075694017.1, WP_075692999.1, WP_075691083.1, WP_075691882.1